Glycolysis in Hymenobacter aquaticus

Class: Carbohydrate degradation. Proteins placed by automatic annotation (unreviewed entries).

Sub-pathway: D-glyceraldehyde 3-phosphate and glycerone phosphate from D-glucose
Step 2 of 4: glucose-6-phosphate isomerase (EC 5.3.1.9). Genes: tal (E5K00_11935, A0A4Z0Q857)
  alpha-D-glucose 6-phosphate = beta-D-fructose 6-phosphate [RHEA:11816]
Step 3 of 4: 6-phosphofructokinase (EC 2.7.1.11). Genes: pfkA (E5K00_01800, A0A4Z0Q7L0)
  beta-D-fructose 6-phosphate + ATP = beta-D-fructose 1,6-bisphosphate + ADP + H(+) [RHEA:16109]
Step 4 of 4: fructose-bisphosphate aldolase (EC 4.1.2.13). Genes: fbaA (E5K00_17945, A0A4Z0PZ06)
  beta-D-fructose 1,6-bisphosphate = D-glyceraldehyde 3-phosphate + dihydroxyacetone phosphate [RHEA:14729]

Sub-pathway: D-glyceraldehyde 3-phosphate from glycerone phosphate
Step 1 of 1: triose-phosphate isomerase (EC 5.3.1.1). Genes: tpiA (E5K00_19985, A0A4Z0PSK2)
  D-glyceraldehyde 3-phosphate = dihydroxyacetone phosphate [RHEA:18585]

Sub-pathway: pyruvate from D-glyceraldehyde 3-phosphate
Step 2 of 5: phosphoglycerate kinase (EC 2.7.2.3). Genes: pgk (E5K00_08490, A0A4Z0Q573)
  (2R)-3-phosphoglycerate + ATP = (2R)-3-phospho-glyceroyl phosphate + ADP [RHEA:14801]
Step 3 of 5: phosphoglycerate mutase (2,3-diphosphoglycerate-dependent) (EC 5.4.2.11); phosphoglycerate mutase (2,3-diphosphoglycerate-independent) (EC 5.4.2.12). Genes: gpmI (E5K00_13115, A0A4Z0PW96), gpmA (E5K00_07955, A0A4Z0Q4Y3)
  (2R)-2-phosphoglycerate = (2R)-3-phosphoglycerate [RHEA:15901]
Step 4 of 5: phosphopyruvate hydratase (EC 4.2.1.11). Genes: eno (E5K00_16880, A0A4Z0PZP1)
  (2R)-2-phosphoglycerate = phosphoenolpyruvate + H2O [RHEA:10164]
Step 5 of 5: pyruvate kinase (EC 2.7.1.40). Genes: pyk (E5K00_10940, A0A4Z0Q6G1)
  pyruvate + ATP = phosphoenolpyruvate + ADP + H(+) [RHEA:18157]
